A KEGG organism pathway
Organism: Carlito syrichta (Philippine tarsier) (Eukaryotes > Animals > Mammals > Primates) (part 2 of 2)
Derived from the reference map by orthology, which does not show that the pathway is active here.

Genes
- CTBP2 (103264803): C-terminal-binding protein 2 isoform X1 [K04496; EC 1.1.1.428]
- EP300 (103271980): histone acetyltransferase p300 [K04498; EC 2.3.1.48]
- CREBBP (103273679): CREB-binding protein isoform X1 [K04498; EC 2.3.1.48]
- 103255534: mothers against decapentaplegic homolog 2 [K04500]
- SMAD4 (103257913): LOW QUALITY PROTEIN: mothers against decapentaplegic homolog 4 [K04501]
- CCND1 (103252197): G1/S-specific cyclin-D1 [K04503]
- PPARD (103261447): peroxisome proliferator-activated receptor delta isoform X1 [K04504]
- RHOA (103250976): transforming protein RhoA isoform X1 [K04513]
- 103253660: transforming protein RhoA-like [K04513]
- ROCK1 (103272758): rho-associated protein kinase 1 isoform X1 [K04514; EC 2.7.11.39]
- CAMK2B (103259587): calcium/calmodulin-dependent protein kinase type II subunit beta [K04515; EC 2.7.11.17]
- CAMK2A (103263365): calcium/calmodulin-dependent protein kinase type II subunit alpha isoform X2 [K04515; EC 2.7.11.17]
- CAMK2G (103271500): calcium/calmodulin-dependent protein kinase type II subunit gamma [K04515; EC 2.7.11.17]
- CAMK2D (103274919): calcium/calmodulin-dependent protein kinase type II subunit delta isoform X1 [K04515; EC 2.7.11.17]
- GNB1 (103251518): guanine nucleotide-binding protein G(I)/G(S)/G(T) subunit beta-1 isoform X1 [K04536]
- 103255674: guanine nucleotide-binding protein G(I)/G(S)/G(T) subunit beta-2 isoform X3 [K04537]
- GNB4 (103262814): guanine nucleotide-binding protein subunit beta-4 [K04538]
- GNB5 (103275187): guanine nucleotide-binding protein subunit beta-5 [K04539]
- GNG3 (103255636): guanine nucleotide-binding protein G(I)/G(S)/G(O) subunit gamma-3 [K04540]
- GNG4 (103254833): guanine nucleotide-binding protein G(I)/G(S)/G(O) subunit gamma-4 [K04541]
- 110594660: guanine nucleotide-binding protein G(I)/G(S)/G(O) subunit gamma-5-like [K04542]
- 110594775: guanine nucleotide-binding protein G(I)/G(S)/G(O) subunit gamma-5 [K04542]
- GNG7 (110594710): guanine nucleotide-binding protein G(I)/G(S)/G(O) subunit gamma-7 [K04543]
- 103268263: guanine nucleotide-binding protein G(I)/G(S)/G(O) subunit gamma-10 [K04545]
- 110595842: guanine nucleotide-binding protein G(I)/G(S)/G(O) subunit gamma-10 [K04545]
- GNG11 (103271375): guanine nucleotide-binding protein G(I)/G(S)/G(O) subunit gamma-11 [K04546]
- GNG13 (110596243): guanine nucleotide-binding protein G(I)/G(S)/G(O) subunit gamma-13 [K04547]
- GNGT1 (103271374): guanine nucleotide-binding protein G(T) subunit gamma-T1 [K04548]
- GNGT2 (110596118): guanine nucleotide-binding protein G(I)/G(S)/G(O) subunit gamma-T2 [K04549]
- BCL2L1 (103252019): bcl-2-like protein 1 isoform X1 [K04570]
- GNAI2 (103255466): guanine nucleotide-binding protein G(i) subunit alpha-2 isoform X1 [K04630]
- GNAI3 (103263431): guanine nucleotide-binding protein G(k) subunit alpha [K04630]
- GNAI1 (103264772): guanine nucleotide-binding protein G(i) subunit alpha-1 [K04630]
- 103251768: neuroendocrine secretory protein 55 [K04632]
- 103255823: guanine nucleotide-binding protein G(s) subunit alpha isoform X1 [K04632]
- 103258399: guanine nucleotide-binding protein G(q) subunit alpha [K04634]
- 103252789: guanine nucleotide-binding protein subunit alpha-11 [K04635]
- GNA13 (103260636): guanine nucleotide-binding protein subunit alpha-13 [K04639]
- BMP4 (103251761): bone morphogenetic protein 4 isoform X2 [K04662]
- TGFBR1 (103253382): TGF-beta receptor type-1 [K04674; EC 2.7.11.30]
- 103260226: transcription factor Sp1 [K04684]
- CDKN2B (103259933): cyclin-dependent kinase inhibitor 2B [K04685]
- IFNG (103269019): interferon gamma [K04687]
- RPS6KB2 (103251539): ribosomal protein S6 kinase beta-2 [K04688; EC 2.7.11.1]
- RPS6KB1 (103273417): ribosomal protein S6 kinase beta-1 isoform X1 [K04688; EC 2.7.11.1]
- STAT3 (103267743): LOW QUALITY PROTEIN: signal transducer and activator of transcription 3 [K04692]
- 103273032: signal transducer and activator of transcription 3 [K04692]
- 103277171: LOW QUALITY PROTEIN: signal transducer and activator of transcription 3-like [K04692]
- PIM1 (103258887): serine/threonine-protein kinase pim-1 [K04702; EC 2.7.11.1]
- CBL (103270724): E3 ubiquitin-protein ligase CBL [K04707; EC 2.3.2.27]
- 103273297: E3 ubiquitin-protein ligase XIAP [K04725; EC 2.3.2.27]
- BID (103274231): BH3-interacting domain death agonist [K04726]
- NFKBIA (103273993): NF-kappa-B inhibitor alpha [K04734]
- RELA (103252103): transcription factor p65 [K04735]
- CSF2RB (103258626): cytokine receptor common subunit beta [K04738]
- IL6R (103249543): interleukin-6 receptor subunit alpha [K05055]
- IL6ST (103258794): interleukin-6 receptor subunit beta [K05060]
- 103254218: granulocyte colony-stimulating factor receptor-like [K05061]
- CSF3R (103262364): LOW QUALITY PROTEIN: granulocyte colony-stimulating factor receptor [K05061]
- IL12RB1 (103251617): interleukin-12 receptor subunit beta-1 [K05063]
- IL12RB2 (103256593): interleukin-12 receptor subunit beta-2 [K05064]
- IL23R (103256615): interleukin-23 receptor [K05065]
- IL5RA (103277057): interleukin-5 receptor subunit alpha [K05067]
- IL2RA (103272187): interleukin-2 receptor subunit alpha [K05068]
- IL2RB (103258838): interleukin-2 receptor subunit beta [K05069]
- IL2RG (103250262): cytokine receptor common subunit gamma isoform X1 [K05070]
- IL4R (103269365): interleukin-4 receptor subunit alpha [K05071]
- IL7R (103255407): interleukin-7 receptor subunit alpha [K05072]
- IL15RA (103257718): interleukin-15 receptor subunit alpha [K05074]
- IL13RA1 (103260297): interleukin-13 receptor subunit alpha-1 [K05076]
- EPOR (103255290): erythropoietin receptor [K05079]
- ERBB2 (103251030): receptor tyrosine-protein kinase erbB-2 [K05083; EC 2.7.10.1]
- IGF1R (103257652): insulin-like growth factor 1 receptor [K05087; EC 2.7.10.1]
- PDGFRB (103263367): platelet-derived growth factor receptor beta [K05089; EC 2.7.10.1]
- CSF1R (103263368): macrophage colony-stimulating factor 1 receptor [K05090; EC 2.7.10.1]
- KIT (103249195): mast/stem cell growth factor receptor Kit [K05091; EC 2.7.10.1]
- FLT3 (103264988): receptor-type tyrosine-protein kinase FLT3 [K05092; EC 2.7.10.1]
- FGFR2 (103250719): fibroblast growth factor receptor 2 isoform X1 [K05093; EC 2.7.10.1]
- FGFR3 (103272218): fibroblast growth factor receptor 3 [K05094; EC 2.7.10.1]
- MET (103268739): hepatocyte growth factor receptor isoform X2 [K05099; EC 2.7.10.1]
- ALK (103258328): ALK tyrosine kinase receptor [K05119; EC 2.7.10.1]
- RET (103268658): proto-oncogene tyrosine-protein kinase receptor Ret [K05126; EC 2.7.10.1]
- IFNAR1 (103269359): interferon alpha/beta receptor 1 [K05130]
- 103269362: interferon alpha/beta receptor 2 [K05131]
- IFNGR1 (103256032): interferon gamma receptor 1 [K05132]
- IFNGR2 (103269363): interferon gamma receptor 2 [K05133]
- IL6 (103268608): interleukin-6 [K05405]
- IL12A (103258245): interleukin-12 subunit alpha isoform X1 [K05406]
- 103260907: interferon alpha [K05414]
- 103260908: interferon alpha [K05414]
- 103260910: interferon alpha [K05414]
- 103274154: interferon alpha [K05414]
- 103274155: interferon alpha [K05414]
- 103274156: interferon alpha [K05414]
- 103274157: interferon alpha [K05414]
- 103274161: interferon alpha [K05414]
- 103274163: interferon alpha [K05414]
- 103274165: interferon alpha [K05414]
- 103274168: interferon alpha [K05414]
- IL12B (103265030): interleukin-12 subunit beta isoform X1 [K05425]
- IL23A (103272705): interleukin-23 subunit alpha [K05426]
- IL5 (103259255): interleukin-5 isoform X1 [K05428]
- IL2 (103270878): interleukin-2 [K05429]
- IL4 (103259257): interleukin-4 isoform X1 [K05430]
- IL7 (103273840): interleukin-7 isoform X1 [K05431]
- IL15 (103271555): interleukin-15 isoform X1 [K05433]
- IL13 (103259256): interleukin-13 [K05435]
- EPO (103255366): erythropoietin [K05437]
- VEGFA (103262949): vascular endothelial growth factor A isoform X2 [K05448]
- VEGFD (103267007): vascular endothelial growth factor C/D [K05449]
- VEGFC (103268019): vascular endothelial growth factor C/D [K05449]
- FLT3LG (103271738): fms-related tyrosine kinase 3 ligand [K05454]
- IGF1 (103264539): insulin-like growth factor I isoform X1 [K05459]
- HGF (103249922): hepatocyte growth factor isoform X1 [K05460]
- KITLG (103264766): KIT ligand [K05461]
- LAMC1 (103276983): laminin subunit gamma-1 [K05635]
- LAMB1 (103254415): laminin subunit beta-1 [K05636]
- LAMA1 (103253595): laminin subunit alpha-1 [K05637]
- 103267277: laminin, alpha 1/2 [K05637]
- NFE2L2 (103263178): nuclear factor erythroid 2-related factor 2 isoform X1 [K05638]
- 103268676: cadherin 1, type 1, E-cadherin [K05689]
- CTNNA1 (103258758): catenin alpha-1 isoform X4 [K05691]
- FN1 (103256200): fibronectin isoform X1 [K05717]
- ITGB1 (103267282): integrin beta-1 isoform X2 [K05719]
- PTK2 (103249709): focal adhesion kinase 1 isoform X1 [K05725; EC 2.7.10.2]
- PLCB1 (103257479): 1-phosphatidylinositol 4,5-bisphosphate phosphodiesterase beta-1 isoform X1 [K05858; EC 3.1.4.11]
- PLCB4 (103261218): 1-phosphatidylinositol 4,5-bisphosphate phosphodiesterase beta-4 isoform X1 [K05858; EC 3.1.4.11]
- PLCB2 (103272341): 1-phosphatidylinositol 4,5-bisphosphate phosphodiesterase beta-2 [K05858; EC 3.1.4.11]
- PLCB3 (103275147): 1-phosphatidylinositol 4,5-bisphosphate phosphodiesterase beta-3 [K05858; EC 3.1.4.11]
- PLCG2 (103267377): 1-phosphatidylinositol 4,5-bisphosphate phosphodiesterase gamma-2 [K05859; EC 3.1.4.11]
- DLL4 (103250507): delta [K06051]
- DLL3 (103262344): delta [K06051]
- DLL1 (103272640): delta [K06051]
- JAG1 (103261980): protein jagged-1 [K06052]
- HES1 (103254216): transcription factor HES-1 [K06054]
- HDAC1 (103269170): histone deacetylase 1 isoform X1 [K06067; EC 3.5.1.98]
- HDAC2 (103269606): histone deacetylase 2 [K06067; EC 3.5.1.98]
- 103275368: histone deacetylase 1 [K06067; EC 3.5.1.98]
- PTCH1 (103260565): patched 1 [K06225]
- SMO (103265965): smoothened [K06226]
- SUFU (103252562): suppressor of fused [K06229]
- GLI3 (103275351): LOW QUALITY PROTEIN: transcriptional activator GLI3 [K06230]
- HHIP (103254525): hedgehog interacting protein [K06231]
- COL4A1 (103252306): collagen alpha-1(IV) chain [K06237]
- 103259283: collagen alpha-4(IV) chain [K06237]
- 103259286: collagen alpha-3(IV) chain-like [K06237]
- COL4A6 (103274755): collagen alpha-6(IV) chain isoform X2 [K06237]
- COL4A5 (103274763): collagen alpha-5(IV) chain [K06237]
- COL4A2 (103276539): collagen alpha-2(IV) chain [K06237]
- COL4A3 (103276803): collagen alpha-3(IV) chain [K06237]
- LAMA5 (103259778): laminin subunit alpha-5 [K06240]
- 103261307: laminin, alpha 3/5 [K06240]
- LAMA4 (103261363): laminin subunit alpha-4 [K06241]
- LAMB2 (103270613): laminin subunit beta-2 [K06243]
- LAMB3 (103262369): laminin subunit beta-3 [K06244]
- LAMB4 (103254416): laminin subunit beta-4 [K06245]
- LAMC2 (103276965): laminin subunit gamma-2 [K06246]
- LAMC3 (103259784): laminin subunit gamma-3 [K06247]
- ITGA2B (103272352): integrin alpha-IIb [K06476]
- ITGA2 (103272895): LOW QUALITY PROTEIN: integrin alpha-2 [K06481]
- 103276493: integrin alpha-3-like [K06482]
- ITGA6 (103273336): integrin alpha-6 isoform X2 [K06485]
- ITGAV (103268155): integrin alpha-V [K06487]
- RB1 (103259274): retinoblastoma-associated protein [K06618]
- ABL1 (103258968): tyrosine-protein kinase ABL1 [K06619; EC 2.7.10.2]
- E2F3 (103260979): transcription factor E2F3 [K06620]
- 103259932: cyclin-dependent kinase inhibitor 2A [K06621]
- CDKN1B (103264812): LOW QUALITY PROTEIN: cyclin-dependent kinase inhibitor 1B [K06624]
- CDKN1A (103266974): cyclin-dependent kinase inhibitor 1 [K06625]
- CCNE1 (103267956): G1/S-specific cyclin-E1 [K06626]
- CCNE2 (103277250): G1/S-specific cyclin-E2 isoform X1 [K06626]
- CCNA1 (103262730): cyclin-A1 [K06627]
- CCNA2 (103270886): cyclin-A2 [K06627]
- 103250373: E3 ubiquitin-protein ligase Mdm2-like [K06643; EC 2.3.2.27]
- DCC (103255886): deleted in colorectal carcinoma [K06765]
- FOXO1 (103260494): forkhead box protein O1 [K07201]
- MTOR (103272291): serine/threonine-protein kinase mTOR [K07203; EC 2.7.11.1]
- IKBKB (103256847): inhibitor of nuclear factor kappa-B kinase subunit beta isoform X1 [K07209; EC 2.7.11.10]
- IKBKG (103255498): NF-kappa-B essential modulator [K07210]
- SLC2A1 (103275197): solute carrier family 2, facilitated glucose transporter member 1 [K07299]
- ARHGEF12 (103261835): rho guanine nucleotide exchange factor 12 [K07532]
- GNB3 (103265017): guanine nucleotide-binding protein G(I)/G(S)/G(T) subunit beta-3 isoform X1 [K07825]
- GNG2 (103273050): guanine nucleotide-binding protein G(I)/G(S)/G(O) subunit gamma-2 isoform X1 [K07826]
- KRAS (103263630): GTPase KRas isoform X2 [K07827]
- NRAS (103259236): GTPase NRas [K07828]
- RALA (103257210): ras-related protein Ral-A [K07834]
- RALB (103259987): Ras-related protein Ral-B [K07835]
- RAC2 (103258883): ras-related C3 botulinum toxin substrate 2 isoform X1 [K07860]
- RAC3 (103251325): ras-related C3 botulinum toxin substrate 3 [K07861]
- RASSF5 (103257997): Ras association domain-containing protein 5 [K08015]
- ADCY2 (103252919): adenylate cyclase type 2 [K08042; EC 4.6.1.1]
- ADCY3 (103262642): adenylate cyclase type 3 [K08043; EC 4.6.1.1]
- ADCY4 (103272228): adenylate cyclase type 4 [K08044; EC 4.6.1.1]
- ADCY5 (103254816): adenylate cyclase type 5 [K08045; EC 4.6.1.1]
- ADCY6 (103273462): adenylate cyclase type 6 [K08046; EC 4.6.1.1]
- ADCY7 (103259338): adenylate cyclase type 7 [K08047; EC 4.6.1.1]
- ADCY8 (103267869): adenylate cyclase type 8 [K08048; EC 4.6.1.1]
- ADCY9 (103273680): adenylate cyclase type 9 [K08049; EC 4.6.1.1]
- HIF1A (103272922): hypoxia-inducible factor 1-alpha isoform X2 [K08268]
- RUNX1 (103276661): runt-related transcription factor 1 [K08367]
- RXRA (103256225): retinoic acid receptor RXR-alpha [K08524]
- RXRB (103262656): retinoic acid receptor RXR-beta isoform X2 [K08525]
- RXRG (103273644): retinoic acid receptor RXR-gamma isoform X1 [K08526]
- RARA (103269466): retinoic acid receptor alpha isoform X1 [K08527]
- RARB (103261664): retinoic acid receptor beta isoform X1 [K08528]
- PPARG (103263751): peroxisome proliferator-activated receptor gamma isoform X1 [K08530]
- ESR1 (103267361): estrogen receptor isoform X1 [K08550]
- ESR2 (103265664): estrogen receptor beta isoform X1 [K08551]
- AR (103266662): androgen receptor [K08557]
- BIRC5 (103262808): baculoviral IAP repeat-containing protein 5 isoform X1 [K08731]
- RALGDS (103250925): ral guanine nucleotide dissociation stimulator [K08732]
- APPL1 (103274291): DCC-interacting protein 13 alpha [K08733]
- MLH1 (103263598): DNA mismatch repair protein Mlh1 isoform X1 [K08734]
- MSH2 (103274425): DNA mismatch repair protein Msh2 [K08735]
- MSH3 (103249660): DNA mismatch repair protein Msh3 [K08736]
- MSH6 (103273070): DNA mismatch repair protein Msh6 isoform X1 [K08737]
- 103255326: cytochrome c [K08738]
- 103274909: cytochrome c [K08738]
- 110596190: cytochrome c [K08738]
- RALBP1 (103277055): RalA-binding protein 1 [K08773]
- BRCA2 (103267329): LOW QUALITY PROTEIN: breast cancer type 2 susceptibility protein [K08775]
- DAPK3 (103250163): death-associated protein kinase 3 [K08803; EC 2.7.11.1]
- DAPK2 (103263038): death-associated protein kinase 2 isoform X1 [K08803; EC 2.7.11.1]
- DAPK1 (103264444): death-associated protein kinase 1 isoform X2 [K08803; EC 2.7.11.1]
- PIM2 (103268707): LOW QUALITY PROTEIN: serine/threonine-protein kinase pim-2 [K08806; EC 2.7.11.1]
- ARAF (103270865): serine/threonine-protein kinase A-Raf isoform X1 [K08845; EC 2.7.11.1]
- BCR (103259838): breakpoint cluster region protein [K08878; EC 2.7.11.1]
- HEYL (103256519): hairy/enhancer-of-split related with YRPW motif-like protein isoform X1 [K09091]
- HEY1 (103264995): hairy/enhancer-of-split related with YRPW motif protein 1 isoform X2 [K09091]
- EPAS1 (103256150): endothelial PAS domain-containing protein 1 [K09095]
- ARNT (103251386): aryl hydrocarbon receptor nuclear translocator [K09097]
- NCOA1 (103262640): nuclear receptor coactivator 1 isoform X3 [K09101; EC 2.3.1.48]
- CCDC6 (103261511): coiled-coil domain-containing protein 6 [K09288]
- NCOA4 (103257517): nuclear receptor coactivator 4 [K09289]
- 103250795: tropomyosin alpha-3 chain-like isoform X1 [K09290]
- 103260087: tropomyosin alpha-3 chain isoform X1 [K09290]
- TPM3 (103262877): tropomyosin alpha-3 chain isoform X2 [K09290]
- 103267800: tropomyosin alpha-3 chain-like isoform X1 [K09290]
- TPR (103275365): nucleoprotein TPR isoform X1 [K09291]
- TFG (103271664): protein TFG [K09292]
- 103253096: LOW QUALITY PROTEIN: paired box protein Pax-8-like [K09293]
- E2F2 (103264171): transcription factor E2F2 [K09389]
- SPI1 (110594822): LOW QUALITY PROTEIN: transcription factor PU.1 [K09438]
- MITF (103256203): microphthalmia-associated transcription factor isoform X1 [K09455]
- HSP90B1 (103266484): endoplasmin isoform X2 [K09487]
- 103250793: egl nine homolog 1-like [K09592; EC 1.14.11.29]
- EGLN2 (103259521): egl nine homolog 2 [K09592; EC 1.14.11.29]
- AGT (103276903): angiotensinogen [K09821]
- TRAF4 (103269140): TNF receptor-associated factor 4 [K09848]
- TRAF5 (103260228): TNF receptor-associated factor 5 isoform X2 [K09849]
- RASSF1 (103255455): Ras association domain-containing protein 1 [K09850]
- CXCL8 (103259317): interleukin-8 [K10030]
- 103266387: interleukin 8 [K10030]
- 103269764: C-X-C motif chemokine 12 [K10031]
- 103277206: C-X-C motif chemokine 12 [K10031]
- RUNX1T1 (103271014): CBFA2/RNUX1 translocation partner 1 [K10053]
- PML (103252591): protein PML [K10054; EC 2.3.2.-]
- ZBTB16 (103275902): zinc finger and BTB domain-containing protein 16 isoform X1 [K10055]
- JUP (103274489): junction plakoglobin isoform X1 [K10056]
- DDB2 (103261208): DNA damage-binding protein 2 isoform X1 [K10140]
- CCND2 (103250109): G1/S-specific cyclin-D2 [K10151]
- CCND3 (103264876): G1/S-specific cyclin-D3 isoform X1 [K10152]
- KEAP1 (103252292): kelch-like ECH-associated protein 1 [K10456]
- PTCH2 (103270114): patched 2 [K11101]
- TERT (103271221): telomerase reverse transcriptase [K11126; EC 2.7.7.49]
- JAK1 (103262860): tyrosine-protein kinase JAK1 [K11217; EC 2.7.10.2]
- STAT1 (103256404): signal transducer and activator of transcription 1-alpha/beta isoform X1 [K11220]
- 103258295: LOW QUALITY PROTEIN: signal transducer and activator of transcription 2-like [K11221]
- 103255989: signal transducer and activator of transcription 4 [K11222]
- 103277170: signal transducer and activator of transcription 5A [K11223]
- 103276756: signal transducer and activator of transcription 5B isoform X1 [K11224]
- STAT6 (103267652): signal transducer and activator of transcription 6 isoform X1 [K11225]
- NCOA3 (103258627): nuclear receptor coactivator 3 isoform X2 [K11256; EC 2.3.1.48]
- PTGS2 (103275362): prostaglandin G/H synthase 2 [K11987; EC 1.14.99.1]
- ARHGEF1 (103273601): rho guanine nucleotide exchange factor 1 [K12330]
- ARHGEF11 (103251206): rho guanine nucleotide exchange factor 11 [K12331]
- RASGRP2 (103256290): RAS guanyl-releasing protein 2 [K12361]
- 103272652: LOW QUALITY PROTEIN: ras guanyl-releasing protein 3-like [K12362]
- RASGRP4 (103276875): RAS guanyl-releasing protein 4 [K12363]
- NOS2 (103274370): nitric oxide synthase, inducible [K13241; EC 1.14.13.39]
- TGFB1 (103254633): transforming growth factor beta-1 [K13375]
- TGFB2 (103254860): transforming growth factor beta-2 isoform X1 [K13376]
- TGFB3 (103260508): transforming growth factor beta-3 [K13377]
- IGF2 (103252407): insulin-like growth factor 2 [K13769]
- BAK1 (103262464): bcl-2 homologous antagonist/killer [K14021]
- EML4 (103273443): echinoderm microtubule-associated protein-like 4 isoform X1 [K15420]
- ARNT2 (103271477): aryl hydrocarbon receptor nuclear translocator 2 isoform X1 [K15589]
- BIRC3 (103251545): baculoviral IAP repeat-containing protein 3 [K16060]
- 103251546: baculoviral IAP repeat-containing protein 2 [K16060]
- BIRC7 (103277406): baculoviral IAP repeat-containing protein 7 [K16061]
- BCL2L11 (103255208): bcl-2-like protein 11 isoform X1 [K16341]
- EDN1 (103254108): endothelin-1 [K16366]
- GLI1 (103263170): LOW QUALITY PROTEIN: zinc finger protein GLI1 [K16797]
- 103268188: zinc finger protein GLI2 [K16798]
- PGF (103266534): placenta growth factor [K16859]
- PDGFB (103250983): platelet-derived growth factor subunit B [K17386]
- ROCK2 (103267985): rho-associated protein kinase 2 isoform X1 [K17388; EC 2.7.11.39]
- E2F1 (103253965): transcription factor E2F1 [K17454]
- FGF1 (103251528): fibroblast growth factor 1 isoform X1 [K18496]
- KIF7 (103273203): kinesin-like protein KIF7 [K18806]
- PLEKHG5 (103250877): pleckstrin homology domain-containing family G member 5 [K19464]
- PRKCB (103251444): protein kinase C beta type isoform X1 [K19662; EC 2.7.11.13]
- PRKCG (103276479): protein kinase C gamma type [K19663; EC 2.7.11.13]
- NOTCH2 (103249203): neurogenic locus notch homolog protein 2 [K20994]
- NOTCH3 (103260800): neurogenic locus notch homolog protein 3 [K20995]
- NOTCH4 (103271316): neurogenic locus notch homolog protein 4 [K20996]
- BMP2 (103269536): bone morphogenetic protein 2 [K21283]
- JAG2 (103257736): jagged-2 [K21635]
- TXNRD1 (103252914): thioredoxin reductase 1, cytoplasmic [K22182; EC 1.8.1.9]
- TXNRD2 (103262082): thioredoxin reductase 2, mitochondrial [K22182; EC 1.8.1.9]
- TXNRD3 (103274190): thioredoxin reductase 3 isoform X1 [K22182; EC 1.8.1.9]
- FGF23 (103250111): fibroblast growth factor 23 [K22428]
- FGF21 (103250473): fibroblast growth factor 21 [K22429]
- SMAD3 (103267025): mothers against decapentaplegic homolog 3 isoform X1 [K23605]
- GSTP1 (103252256): LOW QUALITY PROTEIN: glutathione S-transferase P [K23790; EC 2.5.1.18]

The pathway described above: Pathways in cancer - Carlito syrichta (Philippine tarsier)
KEGG pathway csyr05200
